A KEGG organism pathway
Organism: Citrus sinensis (Valencia orange) (Eukaryotes > Plants > Eudicots > Rue family)
Derived from the reference map by orthology, which does not show that the pathway is active here.

Reaction sequence 1
1) Naringenin => Dihydrokaempferol. Naringenin + 2-Oxoglutarate + Oxygen <=> Dihydrokaempferol + Succinate + CO2 (R02444, EC 1.14.11.9). Catalysed by naringenin 3-dioxygenase: CitF3H (102617426).
2) Dihydrokaempferol => cis-3,4-Leucopelargonidin. cis-3,4-Leucopelargonidin + NADP+ <=> Dihydrokaempferol + NADPH + H+ (R03123, EC 1.1.1.219). Catalysed by bifunctional dihydroflavonol 4-reductase/flavanone 4-reductase: 102578060.
3) cis-3,4-Leucopelargonidin => Pelargonidin. cis-3,4-Leucopelargonidin + 2-Oxoglutarate + Oxygen <=> Pelargonidin + Succinate + CO2 + 2 H2O (R04276, EC 1.14.20.4). Catalysed by anthocyanidin synthase: ANS (102577958).

Reaction sequence 2
1) p-Coumaroyl-CoA => Isoliquiritigenin. p-Coumaroyl-CoA + 3 Malonyl-CoA + NADPH + H+ <=> Isoliquiritigenin + 4 CoA + 3 CO2 + NADP+ + H2O (R06568, EC 2.3.1.170). Catalysed by chalcone synthase: 102606708, CHS2 (102607309), 102612856, 102613437, 102616330, 102616623, 102620619, 102626778, 102629616, 127899064.
2) Isoliquiritigenin <=> Liquiritigenin (R06556, EC 5.5.1.6). Catalysed by chalcone isomerase: 102613490, CHI (102615441).

Further reactions
* Naringenin => Eriodictyol. Naringenin + [Reduced NADPH---hemoprotein reductase] + Oxygen <=> Eriodictyol + [Oxidized NADPH---hemoprotein reductase] + H2O (R02442, EC 1.14.14.81, 1.14.14.82). Catalysed by flavonoid 3'-monooxygenase: 102620909; flavonoid 3',5'-hydroxylase: 102627616.
* Luteolin => Tricetin. Luteolin + [Reduced NADPH---hemoprotein reductase] + Oxygen <=> Tricetin + [Oxidized NADPH---hemoprotein reductase] + H2O (R10260, EC 1.14.14.81). Catalysed by flavonoid 3',5'-hydroxylase: 102627616.
* Eriodictyol => Taxifolin. Eriodictyol + 2-Oxoglutarate + Oxygen <=> Taxifolin + Succinate + CO2 (R03640, EC 1.14.11.9). Catalysed by naringenin 3-dioxygenase: CitF3H.
* Taxifolin => Quercetin. Taxifolin + 2-Oxoglutarate + Oxygen <=> Quercetin + Succinate + CO2 + H2O (R02160, EC 1.14.20.6). Catalysed by flavonol synthase: 102618406, 102626432, 102629970.
* Quercetin => Myricetin. Quercetin + [Reduced NADPH---hemoprotein reductase] + Oxygen <=> Myricetin + [Oxidized NADPH---hemoprotein reductase] + H2O (R10258, EC 1.14.14.81). Catalysed by flavonoid 3',5'-hydroxylase: 102627616.
* Taxifolin => Leucocyanidin. Leucocyanidin + NADP+ <=> Taxifolin + NADPH + H+ (R03636, EC 1.1.1.219). Catalysed by bifunctional dihydroflavonol 4-reductase/flavanone 4-reductase: 102578060.
* Leucocyanidin => Cyanidin. Cyanidin + Succinate + CO2 + 2 H2O <=> Leucocyanidin + 2-Oxoglutarate + Oxygen + H+ (R05036, EC 1.14.20.4). Catalysed by anthocyanidin synthase: ANS.
* Cyanidin => (-)-Epicatechin. (-)-Epicatechin + 2 NADP+ <=> Cyanidin + 2 NADPH + H+ (R06542, EC 1.3.1.77). Catalysed by anthocyanidin reductase: 102618954.
* Leucocyanidin => Taxifolin. Leucocyanidin + 2-Oxoglutarate + Oxygen <=> Taxifolin + Succinate + CO2 + H2O (R05723, EC 1.14.20.4). Catalysed by anthocyanidin synthase: ANS.
* Taxifolin => Dihydromyricetin. Taxifolin + [Reduced NADPH---hemoprotein reductase] + Oxygen <=> Dihydromyricetin + [Oxidized NADPH---hemoprotein reductase] + H2O (R03639, EC 1.14.14.81). Catalysed by flavonoid 3',5'-hydroxylase: 102627616.
* Dihydromyricetin => Leucodelphinidin. Leucodelphinidin + NADP+ <=> Dihydromyricetin + NADPH + H+ (R05038, EC 1.1.1.219). Catalysed by bifunctional dihydroflavonol 4-reductase/flavanone 4-reductase: 102578060.
* Leucodelphinidin => Delphinidin. Delphinidin + Succinate + CO2 + 2 H2O <=> Leucodelphinidin + 2-Oxoglutarate + Oxygen + H+ (R05037, EC 1.14.20.4). Catalysed by anthocyanidin synthase: ANS.
* Delphinidin => (-)-Epigallocatechin. (-)-Epigallocatechin + 2 NADP+ <=> Delphinidin + 2 NADPH + H+ (R06543, EC 1.3.1.77). Catalysed by anthocyanidin reductase: 102618954.
* Leucodelphinidin => (+)-Gallocatechin. Leucodelphinidin + NADPH + H+ <=> (+)-Gallocatechin + NADP+ + H2O (R06533, EC 1.17.1.3). Catalysed by leucoanthocyanidin reductase: 102621411.
* Dihydromyricetin => Myricetin. Dihydromyricetin + 2-Oxoglutarate + Oxygen <=> Myricetin + Succinate + CO2 + H2O (R06539, EC 1.14.20.6). Catalysed by flavonol synthase: 102618406, 102626432, 102629970.
* Leucocyanidin => (+)-Catechin. Leucocyanidin + NADPH + H+ <=> (+)-Catechin + NADP+ + H2O (R06532, EC 1.17.1.3). Catalysed by leucoanthocyanidin reductase: 102621411.
* Eriodictyol => Luteoforol. Luteoforol + NADP+ <=> Eriodictyol + NADPH + H+ (R04901, EC 1.1.1.234). Catalysed by bifunctional dihydroflavonol 4-reductase/flavanone 4-reductase: 102578060.
* Eriodictyol => Pentahydroxyflavanone. Eriodictyol + [Reduced NADPH---hemoprotein reductase] + Oxygen <=> Pentahydroxyflavanone + [Oxidized NADPH---hemoprotein reductase] + H2O (R04902, EC 1.14.14.81). Catalysed by flavonoid 3',5'-hydroxylase: 102627616.
* Pentahydroxyflavanone => Dihydromyricetin. Pentahydroxyflavanone + 2-Oxoglutarate + Oxygen <=> Dihydromyricetin + Succinate + CO2 (R05039, EC 1.14.11.9). Catalysed by naringenin 3-dioxygenase: CitF3H.
* Eriodictyol => Luteolin. Eriodictyol + [Reduced NADPH---hemoprotein reductase] + Oxygen <=> Luteolin + [Oxidized NADPH---hemoprotein reductase] + 2 H2O (R12279, EC 1.14.19.76). Catalysed by flavone synthase II: 102607946, 102609972, 102610896, 102611200.
* Apigenin => Luteolin. Apigenin + [Reduced NADPH---hemoprotein reductase] + Oxygen <=> Luteolin + [Oxidized NADPH---hemoprotein reductase] + H2O (R06537, EC 1.14.14.81, 1.14.14.82). Catalysed by flavonoid 3'-monooxygenase: 102620909; flavonoid 3',5'-hydroxylase: 102627616.
* Naringenin 7-O-beta-D-glucoside => Naringin. Naringenin 7-O-beta-D-glucoside + UDP-L-rhamnose <=> Naringin + UDP (R06820, EC 2.4.1.236). Catalysed by flavanone 7-O-glucoside 2''-O-beta-L-rhamnosyltransferase: 102623228.
* Naringenin => Apiforol. Naringenin + NADPH + H+ <=> Apiforol + NADP+ (R06610, EC 1.1.1.234). Catalysed by bifunctional dihydroflavonol 4-reductase/flavanone 4-reductase: 102578060.
* Hesperetin 7-O-glucoside => Neohesperidin. Hesperetin 7-O-glucoside + UDP-L-rhamnose <=> Neohesperidin + UDP (R08022, EC 2.4.1.236). Catalysed by flavanone 7-O-glucoside 2''-O-beta-L-rhamnosyltransferase: 102623228.
* Naringenin => Apigenin. Naringenin + [Reduced NADPH---hemoprotein reductase] + Oxygen <=> Apigenin + [Oxidized NADPH---hemoprotein reductase] + 2 H2O (R12278, EC 1.14.19.76). Catalysed by flavone synthase II: 102607946, 102609972, 102610896, 102611200.
* Dihydrokaempferol => Taxifolin. Dihydrokaempferol + [Reduced NADPH---hemoprotein reductase] + Oxygen <=> Taxifolin + [Oxidized NADPH---hemoprotein reductase] + H2O (R03124, EC 1.14.14.81, 1.14.14.82). Catalysed by flavonoid 3'-monooxygenase: 102620909; flavonoid 3',5'-hydroxylase: 102627616.
* Dihydrokaempferol => Kaempferol. Dihydrokaempferol + 2-Oxoglutarate + Oxygen <=> Kaempferol + Succinate + CO2 + H2O (R03126, EC 1.14.20.6). Catalysed by flavonol synthase: 102618406, 102626432, 102629970.
* Kaempferol => Quercetin. Kaempferol + [Reduced NADPH---hemoprotein reductase] + Oxygen <=> Quercetin + [Oxidized NADPH---hemoprotein reductase] + H2O (R06538, EC 1.14.14.81, 1.14.14.82). Catalysed by flavonoid 3'-monooxygenase: 102620909; flavonoid 3',5'-hydroxylase: 102627616.
* cis-3,4-Leucopelargonidin => Dihydrokaempferol. cis-3,4-Leucopelargonidin + 2-Oxoglutarate + Oxygen <=> Dihydrokaempferol + Succinate + CO2 + H2O (R06540, EC 1.14.20.4). Catalysed by anthocyanidin synthase: ANS.
* cis-3,4-Leucopelargonidin => Afzelechin. cis-3,4-Leucopelargonidin + NADPH + H+ <=> Afzelechin + NADP+ + H2O (R06615, EC 1.17.1.3). Catalysed by leucoanthocyanidin reductase: 102621411.
* Pelargonidin => (-)-Epiafzelechin. (-)-Epiafzelechin + 2 NADP+ <=> Pelargonidin + 2 NADPH + H+ (R06541, EC 1.3.1.77). Catalysed by anthocyanidin reductase: 102618954.
* p-Coumaroyl-CoA => Naringenin chalcone. p-Coumaroyl-CoA + 3 Malonyl-CoA <=> Naringenin chalcone + 4 CoA + 3 CO2 (R01613, EC 2.3.1.74). Catalysed by chalcone synthase: 102606708, CHS2, 102612856, 102613437, 102616330, 102616623, 102620619, 102626778, 102629616, 127899064.
* Naringenin chalcone => Naringenin. Naringenin <=> Naringenin chalcone (R02446, EC 5.5.1.6). Catalysed by chalcone isomerase: 102613490, CHI.
* p-Coumaroyl-CoA => 4-Coumaroylshikimate. p-Coumaroyl-CoA + Shikimate <=> CoA + 4-Coumaroylshikimate (R02416, EC 2.3.1.133). Catalysed by shikimate O-hydroxycinnamoyltransferase: 102609895, 102613545, 102614148, 102616683, 102617597, 102617991, 102618272, 102618363, 102619195, 102621641, 102623263, 102623563, 102624577, 102624810, 102625261, 102625849, 102626487, 102628720, 102630515, 112498336, 127902550.
* 4-Coumaroylshikimate => 5-O-Caffeoylshikimic acid. 4-Coumaroylshikimate + [Reduced NADPH---hemoprotein reductase] + Oxygen <=> 5-O-Caffeoylshikimic acid + [Oxidized NADPH---hemoprotein reductase] + H2O (R06582, EC 1.14.14.96). Catalysed by 5-O-(4-coumaroyl)-D-quinate 3'-monooxygenase: 102623337, 102624231, 127902134.
* 5-O-Caffeoylshikimic acid => Caffeoyl-CoA. 5-O-Caffeoylshikimic acid + CoA <=> Caffeoyl-CoA + Shikimate (R07433, EC 2.3.1.133). Catalysed by shikimate O-hydroxycinnamoyltransferase: 102609895, 102613545, 102614148, 102616683, 102617597, 102617991, 102618272, 102618363, 102619195, 102621641, 102623263, 102623563, 102624577, 102624810, 102625261, 102625849, 102626487, 102628720, 102630515, 112498336, 127902550.
* Caffeoyl-CoA => Feruloyl-CoA. S-Adenosyl-L-methionine + Caffeoyl-CoA <=> S-Adenosyl-L-homocysteine + Feruloyl-CoA (R01942, EC 2.1.1.104). Catalysed by caffeoyl-CoA O-methyltransferase: 102616576, 102617076, 102617232, 102619432, 102622674, 102627979, 112495545.
* Feruloyl-CoA => Homoeriodictyol chalcone. Feruloyl-CoA + 3 Malonyl-CoA <=> Homoeriodictyol chalcone + 4 CoA + 3 CO2 (R07989, EC 2.3.1.74). Catalysed by chalcone synthase: 102606708, CHS2, 102612856, 102613437, 102616330, 102616623, 102620619, 102626778, 102629616, 127899064.
* Caffeoyl-CoA => Eriodictyol chalcone. Caffeoyl-CoA + 3 Malonyl-CoA <=> Eriodictyol chalcone + 4 CoA + 3 CO2 (R07988, EC 2.3.1.74). Catalysed by chalcone synthase: 102606708, CHS2, 102612856, 102613437, 102616330, 102616623, 102620619, 102626778, 102629616, 127899064.
* p-Coumaroyl-CoA => p-Coumaroyl quinic acid. p-Coumaroyl-CoA + Quinate <=> CoA + p-Coumaroyl quinic acid (R07432, EC 2.3.1.133). Catalysed by shikimate O-hydroxycinnamoyltransferase: 102609895, 102613545, 102614148, 102616683, 102617597, 102617991, 102618272, 102618363, 102619195, 102621641, 102623263, 102623563, 102624577, 102624810, 102625261, 102625849, 102626487, 102628720, 102630515, 112498336, 127902550.
* p-Coumaroyl quinic acid => Chlorogenate. p-Coumaroyl quinic acid + [Reduced NADPH---hemoprotein reductase] + Oxygen <=> Chlorogenate + [Oxidized NADPH---hemoprotein reductase] + H2O (R04342, EC 1.14.14.96). Catalysed by 5-O-(4-coumaroyl)-D-quinate 3'-monooxygenase: 102623337, 102624231, 127902134.
* Chlorogenate => Caffeoyl-CoA. Caffeoyl-CoA + Quinate <=> CoA + Chlorogenate (R01945, EC 2.3.1.133). Catalysed by shikimate O-hydroxycinnamoyltransferase: 102609895, 102613545, 102614148, 102616683, 102617597, 102617991, 102618272, 102618363, 102619195, 102621641, 102623263, 102623563, 102624577, 102624810, 102625261, 102625849, 102626487, 102628720, 102630515, 112498336, 127902550.
* Dihydro-4-coumaroyl-CoA => Phloretin. Dihydro-4-coumaroyl-CoA + 3 Malonyl-CoA <=> Phloretin + 4 CoA + 3 CO2 (R12117, EC 2.3.1.74). Catalysed by chalcone synthase: 102606708, CHS2, 102612856, 102613437, 102616330, 102616623, 102620619, 102626778, 102629616, 127899064.
* Phloretin => Phlorizin. UDP-glucose + Phloretin <=> UDP + Phlorizin (R12088, EC 2.4.1.357). Catalysed by phlorizin synthase: 102628772.
* Butein <=> Butin (R07995, EC 5.5.1.6). Catalysed by chalcone isomerase: 102613490, CHI.
* Butin => Fustin. Butin + 2-Oxoglutarate + Oxygen <=> Fustin + Succinate + CO2 (R07997, EC 1.14.11.9). Catalysed by naringenin 3-dioxygenase: CitF3H.
* Fustin => Fisetinidol-4beta-ol. Fisetinidol-4beta-ol + NADP+ <=> Fustin + NADPH + H+ (R07999, EC 1.1.1.219). Catalysed by bifunctional dihydroflavonol 4-reductase/flavanone 4-reductase: 102578060.
* Liquiritigenin => Garbanzol. Liquiritigenin + 2-Oxoglutarate + Oxygen <=> Garbanzol + Succinate + CO2 (R07996, EC 1.14.11.9). Catalysed by naringenin 3-dioxygenase: CitF3H.
* Garbanzol => 5-Deoxyleucopelargonidin. 5-Deoxyleucopelargonidin + NADP+ <=> Garbanzol + NADPH + H+ (R07998, EC 1.1.1.219). Catalysed by bifunctional dihydroflavonol 4-reductase/flavanone 4-reductase: 102578060.
* Garbanzol => Fustin. Garbanzol + [Reduced NADPH---hemoprotein reductase] + Oxygen <=> Fustin + [Oxidized NADPH---hemoprotein reductase] + H2O (R08032, EC 1.14.14.82). Catalysed by flavonoid 3'-monooxygenase: 102620909.
* Liquiritigenin => Butin. Liquiritigenin + [Reduced NADPH---hemoprotein reductase] + Oxygen <=> Butin + [Oxidized NADPH---hemoprotein reductase] + H2O (R08002, EC 1.14.14.82). Catalysed by flavonoid 3'-monooxygenase: 102620909.
* Liquiritigenin => 7,4'-Dihydroxyflavone. Liquiritigenin + [Reduced NADPH---hemoprotein reductase] + Oxygen <=> 7,4'-Dihydroxyflavone + [Oxidized NADPH---hemoprotein reductase] + 2 H2O (R12277, EC 1.14.19.76). Catalysed by flavone synthase II: 102607946, 102609972, 102610896, 102611200.
* Cinnamoyl-CoA => Pinocembrin chalcone. Cinnamoyl-CoA + 3 Malonyl-CoA <=> Pinocembrin chalcone + 4 CoA + 3 CO2 (R07987, EC 2.3.1.74). Catalysed by chalcone synthase: 102606708, CHS2, 102612856, 102613437, 102616330, 102616623, 102620619, 102626778, 102629616, 127899064.
* Pinocembrin chalcone <=> Pinocembrin (R07990, EC 5.5.1.6). Catalysed by chalcone isomerase: 102613490, CHI.
* Pinocembrin => Pinobanksin. Pinocembrin + 2-Oxoglutarate + Oxygen <=> Pinobanksin + Succinate + CO2 (R07993, EC 1.14.11.9). Catalysed by naringenin 3-dioxygenase: CitF3H.
* Pinobanksin => Galangin. Pinobanksin + 2-Oxoglutarate + Oxygen <=> Galangin + Succinate + CO2 + H2O (R08082, EC 1.14.20.6). Catalysed by flavonol synthase: 102618406, 102626432, 102629970.
* Cinnamoyl-CoA => p-Coumaroyl-CoA. Cinnamoyl-CoA + [Reduced NADPH---hemoprotein reductase] + Oxygen <=> p-Coumaroyl-CoA + [Oxidized NADPH---hemoprotein reductase] + H2O (R08815, EC 1.14.14.91). Catalysed by trans-cinnamate 4-monooxygenase: C4H1 (102577934), C4H2 (102578013).

Compounds on the reference map, across all species
p-Coumaroyl-CoA; Caffeoyl-CoA; Quercetin; Feruloyl-CoA; Naringenin; Cinnamoyl-CoA; Phloretin; Chlorogenate; Dihydrokaempferol; Fustin; Vitexin; Apigenin; Luteolin; Phlorizin; Taxifolin; Hesperetin; Dihydromyricetin; 4-Coumaroylshikimate; cis-3,4-Leucopelargonidin; Isosakuranetin; Eriodictyol; Kaempferol; Pelargonidin; Cyanidin; Leucocyanidin; Luteoforol; Delphinidin; Leucodelphinidin; Pentahydroxyflavanone; Naringenin chalcone; (+)-Catechin; Butein; Isoliquiritigenin; Naringenin 7-O-beta-D-glucoside; Afzelechin; Butin; (-)-Epicatechin; Fisetinidol-4beta-ol; Garbanzol; Homoeriodictyol; Liquiritigenin; Naringin; Neohesperidin; Pinobanksin; Pinocembrin; Sakuranetin; Chrysin; Galangin; Myricetin; Tricetin; 5-O-Caffeoylshikimic acid; 7,4'-Dihydroxyflavone; Apiforol; (+)-Gallocatechin; (-)-Epiafzelechin; (-)-Epigallocatechin; p-Coumaroyl quinic acid; Eriodictyol chalcone; Pinocembrin chalcone; Homoeriodictyol chalcone; Phlorizin chalcone; 2',4,4',6'-Tetrahydroxychalcone 4'-O-glucoside; 2',3,4,4',6'-Peptahydroxychalcone 4'-O-glucoside; Aureusidin 6-O-glucoside; Bracteatin 6-O-glucoside; 5-Deoxyleucopelargonidin; Desmethylxanthohumol; Xanthohumol; Pinobanksin 3-O-acetate; Pinostrobin; Hesperetin 7-O-glucoside; 8-C-Glucosylnaringenin; Dihydro-4-coumaroyl-CoA; 4-O-Methylxanthohumol

This pathway is Flavonoid biosynthesis - Citrus sinensis (Valencia orange).
KEGG pathway cit00941
Class: Metabolism > Biosynthesis of other secondary metabolites

Flavonoids are a major class of plant secondary metabolites that serves a multitude of functions including pigments and antioxidant activity. Flavonoids are synthesized from phenylpropanoid derivatives by condensation with malonyl-CoA. For example, condensation of p-coumaroyl-CoA (C6-C3) with three malonyl-CoA (C3) molecules results in naringenin chalcone with a diphenylpropane (C6-C3-C6) unit, which is converted to naringenin with the flavone (2-phenylchromen-4-one) backbone by conjugate ring closure. These and further modifications yield a variety of structural forms including chalcones, flavanones, dihyroflavonols, and flavans, anthocyanins, flavones and flavonols, and isoflavonoids.

Modules complete in this genome
* Flavanone biosynthesis, phenylalanine => naringenin (M00137)
* Flavonoid biosynthesis, naringenin => pelargonidin (M00138)

Related pathways
* Phenylpropanoid biosynthesis; Anthocyanin biosynthesis; Isoflavonoid biosynthesis; Flavone and flavonol biosynthesis
